NAD Metabolism in Henriciella litoralis DSM 22014
Subsystem of EMBL GEMs Henriciella litoralis DSM 22014, a genome-scale metabolic model of Henriciella litoralis DSM 22014. It holds 4 reactions and 2 genes.
The model file names no subsystems; reactions are grouped by the subsystem or pathway that their identifiers have in BiGG, VMH, KEGG or MetaCyc, so a group may be only a fragment of its pathway.

1. Nicotinate-mononucleotide adenylyltransferase (NADS2), EC 6.3.5.1
   ATP + Deamino-NAD+ + L-Glutamine + H2O => AMP + L-Glutamate + H+ + NAD+ + Diphosphate  (cytosol)
   Genes: WP_084418742.1

2. Nicotinamide ribonucleotide phosphohydrolase (NMNHYD), EC 3.1.3.5
   H2O + NMN => Phosphate + N Ribosylnicotinamide C11H15N2O5  (cytosol)
   Genes: WP_084420724.1

3. Nicotinate D-ribonucleotide synthase (ATP) (NICRNS), EC 2.7.1.173
   ATP + Nicotinate D-ribonucleoside => ADP + H+ + Nicotinate D-ribonucleotide  (cytosol)
   Genes: WP_084420724.1

4. 5'-nucleotidase (NT5C), EC 3.1.3.5
   H2O + Nicotinate D-ribonucleotide => Phosphate + Nicotinate D-ribonucleoside  (cytosol)

Genes: WP_084418742.1, WP_084420724.1